Pathway: Tryptophan metabolism - Xanthomonas vasicola pv. vasculorum
KEGG pathway xva00380
Organism: Xanthomonas vasicola pv. vasculorum (Prokaryotes > Bacteria > other Gammaproteobacteria > Xanthomonas)
Projected from a reference pathway through KEGG orthologs, so not all of it need apply to this organism.
Class: Metabolism > Amino acid metabolism

## Tryptophan metabolism, tryptophan => kynurenine => 2-aminomuconate (module M00038, partly present)
1. L-Tryptophan => L-Formylkynurenine. L-Tryptophan + Oxygen <=> L-Formylkynurenine (R00678, EC 1.13.11.11). Catalysed by tryptophan 2,3-dioxygenase: C7V42_02270.
2. L-Formylkynurenine => L-Kynurenine. Reaction R01959. No gene is listed for this step.
3. L-Kynurenine => 3-Hydroxy-L-kynurenine. L-Kynurenine + Oxygen + NADPH + H+ <=> 3-Hydroxy-L-kynurenine + NADP+ + H2O (R01960, EC 1.14.13.9). Catalysed by kynurenine 3-monooxygenase: C7V42_08660.
4. 3-Hydroxy-L-kynurenine => 3-Hydroxyanthranilate. 3-Hydroxy-L-kynurenine + H2O <=> 3-Hydroxyanthranilate + L-Alanine (R02668, EC 3.7.1.3). Catalysed by kynureninase: kynU (C7V42_08665).
5. 3-Hydroxyanthranilate => 2-Amino-3-carboxymuconate semialdehyde. 3-Hydroxyanthranilate + Oxygen <=> 2-Amino-3-carboxymuconate semialdehyde (R02665, EC 1.13.11.6). Catalysed by 3-hydroxyanthranilate 3,4-dioxygenase: C7V42_08675.
6. 2-Amino-3-carboxymuconate semialdehyde => 2-Aminomuconate semialdehyde. Reaction R04323. No gene is listed for this step.
7. 2-Aminomuconate semialdehyde => 2-Aminomuconate. Reaction R03889. No gene is listed for this step.

## Further reactions
  3-Hydroxyanthranilate => Cinnavalininate. 2 3-Hydroxyanthranilate + 4 Oxygen <=> Cinnavalininate + 2 Superoxide + 2 Hydrogen peroxide + 2 H+ (R02670, EC 1.11.1.21, 1.11.1.6). Catalysed by catalase: C7V42_06540, C7V42_20360, C7V42_20575; catalase-peroxidase: katG (C7V42_07020).
  L-Formylkynurenine => Formylanthranilate. L-Formylkynurenine + H2O <=> Formylanthranilate + L-Alanine (R03936, EC 3.7.1.3). Catalysed by kynureninase: kynU.
  L-Kynurenine => Anthranilate. L-Kynurenine + H2O <=> Anthranilate + L-Alanine (R00987, EC 3.7.1.3). Catalysed by kynureninase: kynU.
  3-Hydroxykynurenamine => 4,8-Dihydroxyquinoline. 3-Hydroxykynurenamine + Oxygen <=> 4,8-Dihydroxyquinoline + Ammonia + Hydrogen peroxide (R04907, EC 1.4.3.4). Catalysed by monoamine oxidase: C7V42_17650.
  2-Oxoadipate => Glutaryl-CoA. 2-Oxoadipate + CoA + NAD+ <=> Glutaryl-CoA + CO2 + NADH + H+ (R01933, EC 1.2.1.-). Catalysed by dihydrolipoyl dehydrogenase: lpdA (C7V42_08295), lpdA (C7V42_18750); 2-oxoglutarate dehydrogenase E2 component (dihydrolipoamide succinyltransferase): sucB (C7V42_08300).
  Glutaryl-CoA => Crotonoyl-CoA. Glutaryl-CoA + Electron-transferring flavoprotein <=> Crotonoyl-CoA + Reduced electron-transferring flavoprotein + CO2 (R02488, EC 1.3.8.6). Catalysed by glutaryl-CoA dehydrogenase: C7V42_08035.
  Crotonoyl-CoA => (S)-3-Hydroxybutanoyl-CoA. (S)-3-Hydroxybutanoyl-CoA <=> Crotonoyl-CoA + H2O (R03026, EC 4.2.1.17). Catalysed by 3-hydroxyacyl-CoA dehydrogenase / enoyl-CoA hydratase / 3-hydroxybutyryl-CoA epimerase: C7V42_07140.
  (S)-3-Hydroxybutanoyl-CoA => Acetoacetyl-CoA. (S)-3-Hydroxybutanoyl-CoA + NAD+ <=> Acetoacetyl-CoA + NADH + H+ (R01975, EC 1.1.1.35). Catalysed by 3-hydroxyacyl-CoA dehydrogenase / enoyl-CoA hydratase / 3-hydroxybutyryl-CoA epimerase: C7V42_07140.
  Acetoacetyl-CoA => Acetyl-CoA. 2 Acetyl-CoA <=> CoA + Acetoacetyl-CoA (R00238, EC 2.3.1.9). Catalysed by acetyl-CoA C-acetyltransferase: C7V42_00885, C7V42_07305.
  5-Hydroxykynurenamine => 4,6-Dihydroxyquinoline. 5-Hydroxykynurenamine + H2O + Oxygen <=> 4,6-Dihydroxyquinoline + Ammonia + Hydrogen peroxide + H2O (R04908, EC 1.4.3.4). Catalysed by monoamine oxidase: C7V42_17650.
  Serotonin => 5-Hydroxyindoleacetaldehyde. Serotonin + H2O + Oxygen <=> 5-Hydroxyindoleacetaldehyde + Ammonia + Hydrogen peroxide (R02908, EC 1.4.3.4). Catalysed by monoamine oxidase: C7V42_17650.
  Tryptamine => Indole-3-acetaldehyde. Tryptamine + H2O + Oxygen <=> Indole-3-acetaldehyde + Ammonia + Hydrogen peroxide (R02173, EC 1.4.3.4). Catalysed by monoamine oxidase: C7V42_17650.
